Ribosome 30S subunit in Aequorivita sublithincola DSM 14238

Genome GCF_000265385.1 (Bacteroidota); 21 of 21 orthologous groups present.

- RpsA, Ribosomal protein S1 (COG0539): AEQSU_RS13665 (WP_014783465.1, 635 aa)
- RpsB, Ribosomal protein S2 (COG0052): AEQSU_RS04795 (WP_014781731.1, 296 aa)
- RpsC, Ribosomal protein S3 (COG0092): AEQSU_RS09470 (WP_014782641.1, 242 aa)
- RpsD, Ribosomal protein S4 or related protein (COG0522): AEQSU_RS09560 (WP_014782659.1, 201 aa)
- RpsE, Ribosomal protein S5 (COG0098): AEQSU_RS09525 (WP_014782652.1, 174 aa)
- RpsF, Ribosomal protein S6 (COG0360): AEQSU_RS11890 (WP_014783106.1, 112 aa)
- RpsG, Ribosomal protein S7 (COG0049): AEQSU_RS09425 (WP_014782633.1, 158 aa)
- RpsH, Ribosomal protein S8 (COG0096): AEQSU_RS09510 (WP_014782649.1, 133 aa)
- RpsI, Ribosomal protein S9 (COG0103): AEQSU_RS04790 (WP_014781730.1, 128 aa)
- RpsJ, Ribosomal protein S10 (COG0051): AEQSU_RS09435 (WP_010181931.1, 101 aa)
- RpsK, Ribosomal protein S11 (COG0100): AEQSU_RS09555 (WP_014782658.1, 133 aa)
- RpsL, Ribosomal protein S12 (COG0048): AEQSU_RS09420 (WP_014782632.1, 124 aa)
- RpsM, Ribosomal protein S13 (COG0099): AEQSU_RS09550 (WP_014782657.1, 124 aa)
- RpsN, Ribosomal protein S14 (COG0199): AEQSU_RS09505 (WP_014782648.1, 89 aa)
- RpsO, Ribosomal protein S15P/S13E (COG0184): AEQSU_RS02585 (WP_014781300.1, 89 aa)
- RpsP, Ribosomal protein S16 (COG0228): AEQSU_RS07900 (WP_014782338.1, 206 aa)
- RpsQ, Ribosomal protein S17 (COG0186): AEQSU_RS09485 (WP_014782644.1, 87 aa)
- RpsR, Ribosomal protein S18 (COG0238): AEQSU_RS11895 (WP_014783107.1, 98 aa)
- RpsS, Ribosomal protein S19 (COG0185): AEQSU_RS09460 (WP_014782639.1, 92 aa)
- RpsT, Ribosomal protein S20 (COG0268): AEQSU_RS02780 (WP_014781339.1, 83 aa)
- RpsU, Ribosomal protein S21 (COG0828): AEQSU_RS09880 (WP_014782721.1, 64 aa)
